MapMan bin: Chromatin organisation > DNA methylation > RNA-independent DNA methylation > BRAT1-BRP1 anti-silencing regulator complex > component BRAT1
Species: Populus trichocarpa
Database: MapMan bin assignment (PLAZA 5.0)
Identifier: 12.5.2.6.1
Parent bin: Chromatin organisation > DNA methylation > RNA-independent DNA methylation > BRAT1-BRP1 anti-silencing regulator complex

Genes assigned to this bin (2):
- LOC7491763 (ATPase family AAA domain-containing protein At1g05910)
- LOC18106927 (ATPase family AAA domain-containing protein At1g05910)
